Protein modification > phosphorylation > TKL protein kinase superfamily > protein kinase (PERK-related)
Citrus clementina, MapMan bin assignment (PLAZA 5.0)

Identifier: 18.4.1.32
Parent bin: Protein modification > phosphorylation > TKL protein kinase superfamily

Genes assigned to this bin (3):
- LOC18042710 (inactive protein kinase SELMODRAFT_444075)
- LOC18055627 (inactive protein kinase SELMODRAFT_444075)
- LOC18036484 (inactive protein kinase SELMODRAFT_444075)
